D-tagatose 6-phosphate degradation in Marvinbryantia formatexigens DSM 14469

Class: Carbohydrate metabolism. Proteins placed by automatic annotation (unreviewed entries).

Sub-pathway: D-glyceraldehyde 3-phosphate and glycerone phosphate from D-tagatose 6-phosphate
Step 1 of 2: tagatose-6-phosphate kinase (EC 2.7.1.144). Genes: pfkB (BRYFOR_06065, C6LBS0)
  D-tagatofuranose 6-phosphate + ATP = D-tagatofuranose 1,6-bisphosphate + ADP + H(+) [RHEA:12420]
